Pyrimidine metabolism in Bacillus coahuilensis m4 4
Subsystem of EMBL GEMs Bacillus coahuilensis m4 4, a genome-scale metabolic model of Bacillus coahuilensis m4 4. It holds 5 reactions and 2 genes.
The model file names no subsystems; reactions are grouped by the subsystem or pathway that their identifiers have in BiGG, VMH, KEGG or MetaCyc, so a group may be only a fragment of its pathway.

- DCMP + H+ + H2O <=> DUMP + Ammonium in the cytosol. DCMP deaminase (EC 3.5.4.12), encoded by WP_010173866.1.
- Cytosine + Alpha-D-Ribose 1-phosphate => Cytidine + Phosphate in the cytosol. Pyrimidine-nucleoside phosphorylase (cytosine) (EC 2.4.2.2), no gene assigned.
- Cytidine + ITP => CMP + H+ + IDP in the cytosol. ITP:cytidine 5'-phosphotransferase (EC 2.7.1.48), encoded by WP_010173838.1.
- H+ + IDP + Phosphoenolpyruvate => ITP + Pyruvate in the cytosol. Pyruvate kinase(5) (EC 2.7.1.40), no gene assigned.
- ITP + Uridine => H+ + IDP + UMP in the cytosol. Uridine kinase (ITP:Uridine) (EC 2.7.1.48), encoded by WP_010173838.1.